Pseudomonas syringae pv. cerasicola

Carbohydrate-active enzymes of this genome, by CAZy family (locus or protein name [GenBank protein]).
Taxonomy ID: 264451
Lineage: cellular organisms; Bacteria; Pseudomonadati; Pseudomonadota; Gammaproteobacteria; Pseudomonadales; Pseudomonadaceae; Pseudomonas; Pseudomonas syringae group; Pseudomonas syringae group genomosp. 1; Pseudomonas syringae; Pseudomonas syringae group pathovars incertae sedis
Glycoside Hydrolases (GH) in 52 proteins; GlycosylTransferases (GT) in 43 proteins; Polysaccharide Lyases (PL) in 9 proteins; Carbohydrate Esterases (CE) in 2 proteins; Auxiliary Activitys (AA) in 1 proteins; Carbohydrate-Binding Modules (CBM) in 7 proteins

GH1
  CFBP6109_02399 [SOS17415.1]
GH3
  CFBP6109_02115 [SOS16894.1]
  CFBP6109_03068 (NagZ) [SOS18426.1]
  CFBP6109_01254 [SOS15502.1]
  CFBP6109_00787 (BglX) [SOS14779.1]
  CFBP6109_02910 [SOS18138.1]
GH5
  CFBP6109_04138 (fragment) [SOS19977.1]
  CFBP6109_04137 (fragment) [SOS19975.1]
GH10
  CFBP6109_04036 [SOS19787.1]
GH13
  CFBP6109_02588 [SOS17694.1]
  CFBP6109_02589 (GlgE) [SOS17695.1]
  CFBP6109_02162 [SOS16976.1]
  CFBP6109_02335 [SOS17292.1]
GH15
  CFBP6109_02012 [SOS16716.1]
  CFBP6109_02173 [SOS16994.1]
GH17
  CFBP6109_03838 (fragment) [SOS19546.1]
GH17+GT2
  CFBP6109_04725 (fragment) [SOS22269.1]
GH19
  CFBP6109_04118 [SOS19935.1]
GH23
  CFBP6109_04872 [SOS22565.1]
  CFBP6109_01555 [SOS15990.1]
  CFBP6109_04794 (MltF) [SOS22412.1]
  CFBP6109_03081 [SOS18454.1]
GH23+CBM50+CBM50+CBM50
  CFBP6109_01227 [SOS15457.1]
GH25
  CFBP6109_01785 (fragment) [SOS16358.1]
GH28
  CFBP6109_05228 (Pgla3) [SOS23268.1]
  CFBP6109_03398 (Pgla2) [SOS18942.1]
  CFBP6109_01060 (Pgla1) [SOS15199.1]
GH32
  CFBP6109_00433 (SacA) [SOS14121.1]
GH33
  CFBP6109_03347 [SOS18887.1]
  CFBP6109_03334 [SOS18873.1]
GH39
  CFBP6109_03092 [SOS18470.1]
GH68
  CFBP6109_01815 (Lsc3) [SOS16411.1]
  CFBP6109_01780 (Lsc1) (fragment) [SOS16350.1]
  CFBP6109_01783 (Lsc2) (fragment) [SOS16355.1]
GH73
  CFBP6109_03291 (FlgJ) [SOS18827.1]
GH77
  CFBP6109_02163 [SOS16977.1]
GH102
  CFBP6109_04249 [SOS20197.1]
GH103
  CFBP6109_03903 (MltB) [SOS19618.1]
  CFBP6109_03897 [SOS19611.1]
GH128
  CFBP6109_02118 [SOS16899.1]
GH186
  CFBP6109_00455 (OpgD) [SOS14153.1]
  CFBP6109_05561 (OpgG) [SOS23933.1]
  CFBP6109_01409 (Opgd2) [SOS15757.1]
GHnc
  CFBP6109_P300021 [SOS31277.1]
  CFBP6109_P300093 [SOS31349.1]
  CFBP6109_P200066 [SOS31227.1]
  CFBP6109_01038 [SOS15163.1]
  CFBP6109_01168 [SOS15369.1]
  CFBP6109_03902 (RlpA) [SOS19617.1]
GT2
  CFBP6109_03287 [SOS18823.1]
  CFBP6109_05016 (Alg8) [SOS22857.1]
  CFBP6109_05498 [SOS23806.1]
  CFBP6109_01856 (RfbN) [SOS16471.1]
  CFBP6109_05560 (OpgH) [SOS23931.1]
  CFBP6109_02994 [SOS18284.1]
  CFBP6109_04924 [SOS22671.1]
  CFBP6109_02998 [SOS18293.1]
GT2+GT2
  CFBP6109_03288 [SOS18824.1]
GT2+GT2+GTnc
  CFBP6109_03315 [SOS18853.1]
GT4
  CFBP6109_03094 [SOS18474.1]
  CFBP6109_03091 [SOS18468.1]
  CFBP6109_03093 [SOS18472.1]
  CFBP6109_04217 [SOS20134.1]
  CFBP6109_05166 [SOS23143.1]
  CFBP6109_03001 [SOS18299.1]
  CFBP6109_02397 [SOS17411.1]
  CFBP6109_02999 [SOS18295.1]
  CFBP6109_05407 (RfaG) [SOS23625.1]
  CFBP6109_05398 [SOS23607.1]
  CFBP6109_03000 (fragment) [SOS18297.1]
  CFBP6109_04230 [SOS20158.1]
GT4+GT4
  CFBP6109_04211 [SOS20122.1]
GT5
  CFBP6109_02165 (GlgA) [SOS16981.1]
GT9
  CFBP6109_05409 (RfaF) [SOS23629.1]
  CFBP6109_05408 (RfaC) [SOS23627.1]
GT19
  CFBP6109_03815 (LpxB) [SOS19521.1]
GT28
  CFBP6109_00652 (MurG) [SOS14481.1]
GT30
  CFBP6109_05385 (WaaA) [SOS23581.1]
GT35
  CFBP6109_05564 (GlgP) [SOS23939.1]
GT51
  CFBP6109_04360 (MtgA) [SOS20413.1]
  CFBP6109_03631 (MrcB) [SOS19328.1]
  CFBP6109_05529 (MrcA) [SOS23869.1]
  CFBP6109_03928 (PbpC) [SOS19645.1]
GT73
  CFBP6109_02579 (fragment) [SOS17684.1]
GT104
  CFBP6109_01617 [SOS16091.1]
GT119
  CFBP6109_00651 (FtsW) [SOS14480.1]
  CFBP6109_03904 (MrdB) [SOS19619.1]
GTnc
  CFBP6109_02156 [SOS16965.1]
  CFBP6109_02645 (fragment) [SOS17766.1]
  CFBP6109_02644 (fragment) [SOS17764.1]
PL1
  CFBP6109_03583 [SOS19254.1]
  CFBP6109_00801 [SOS14802.1]
  CFBP6109_02088 (PelP) (fragment) [SOS16850.1]
PL3
  CFBP6109_04877 [SOS22575.1]
PL5
  CFBP6109_05022 (AlgL) [SOS22870.1]
PL7
  CFBP6109_03170 [SOS18632.1]
  CFBP6109_05421 [SOS23653.1]
PL8
  CFBP6109_03496 [SOS19087.1]
PL9
  CFBP6109_05071 [SOS22968.1]
CE4
  CFBP6109_01288 (Cda1) [SOS15560.1]
CE11
  CFBP6109_00658 (LpxC) [SOS14492.1]
AA10
  CFBP6109_02303 (fragment) [SOS17233.1]
CBM48+GH13
  CFBP6109_02164 [SOS16979.1]
  CFBP6109_02160 (GlgX) [SOS16972.1]
  CFBP6109_02587 (GlgB) [SOS17693.1]
CBM50
  CFBP6109_05357 [SOS23527.1]
  CFBP6109_00026 [SOS13599.1]
  CFBP6109_03798 [SOS19503.1]